MapMan bin: Protein modification > acetylation > NatC N-terminal acetylase complex > catalytic component NAA30
Species: Eucalyptus grandis
Database: MapMan bin assignment (PLAZA 5.0)
Identifier: 18.2.3.1
Parent bin: Protein modification > acetylation > NatC N-terminal acetylase complex

Genes assigned to this bin (1):
- LOC104453523 (N-alpha-acetyltransferase MAK3)
